Organism: Prolixibacter bellariivorans. Proteins placed by automatic annotation (unreviewed entries).

Sub-pathway: UMP from uridine
Step 1 of 1: uridine/cytidine kinase (EC 2.7.1.48). Genes: udk (PbJCM13498_24320, A0A5M4B087)
  cytidine + ATP = CMP + ADP + H(+) [RHEA:24674]
  uridine + ATP = UMP + ADP + H(+) [RHEA:16825]

Pathway: UMP biosynthesis via salvage pathway (pyrimidine metabolism) in Prolixibacter bellariivorans.
